Organism: Prosthecochloris vibrioformis. Proteins placed by automatic annotation (unreviewed entries).

Member: 3-deoxy-8-phosphooctulonate synthase (EC 2.5.1.55). Genes: FGF68_00670 (A0A5C4S2M9)
  D-arabinose 5-phosphate + phosphoenolpyruvate + H2O = 3-deoxy-alpha-D-manno-2-octulosonate-8-phosphate + phosphate [RHEA:14053]

Pathway: lipopolysaccharide biosynthesis (bacterial outer membrane biogenesis) in Prosthecochloris vibrioformis.
